Exchange and demand reactions in Shewanella japonica KCTC 22435
Subsystem of EMBL GEMs Shewanella japonica KCTC 22435, a genome-scale metabolic model of Shewanella japonica KCTC 22435. It holds 246 reactions.

Boundary reactions, extracellular space, both ways: D-Glucose; H2O; 2',3'-Cyclic AMP; 2',3'-Cyclic CMP; 2',3'-Cyclic GMP; 2',3'-Cyclic UMP; H+; 2-Phosphoglycolate; D-Glycerate 2-phosphate; 3,4-Dihydroxybenzoate; 3,4-Dihydroxyphenylacetaldehyde; L-Leucine; 3'-AMP; 3'-cmp; 3'-GMP; 3-Oxoadipate; L-alanine-D-glutamate-meso-2,6-diaminoheptanedioate; 3-Phospho-D-glycerate; 3'-UMP; L-Alanine; 4-Hydroxy-L-threonine; Chloride; L-alanine-D-glutamate-meso-2,6-diaminoheptanedioate-D-alanine; 5-Methylthio-D-ribose; Dextrin; L-Arabinose; 4-Aminobutanoate; Acetaldehyde; N-Acetyl-D-galactosamine 1-phosphate; N-Acetyl-D-glucosamine 1-phosphate; N-Acetyl-D-glucosamine; Acetate; Choline; Cis-Aconitate; Phosphate; O-Acetyl-L-serine; Adenosine; Inosine; Ammonium; Adenine; Agmatine; L-Malate; D-Alanyl-D-alanine; L-Asparagine; L-Cysteine; D-Alanine; L-Glutamine; Glycine; L-Serine; L-Threonine; L-Arginine; AMP; Cys-Gly; Maltose; Maltotriose; Amylose (n=300 repeat units, alpha-1,4-glc); N-Acetyl-D-glucosamine(anhydrous)N-Acetylmuramic acid; D Arabinose; Fe3+; L-Lysine; Ornithine; L-Aspartate; Arsenite; Arsenate; Potassium; L-Proline; Cellobiose; Methanol; Butanesulfonate; Butyrate (n-C4:0); Calcium; 1,5-Diaminopentane; Choline sulfate; N,N'-diacetylchitobiose; Citrate; Magnesium; Mn2+; Co2+; Zinc; Succinate; Formate; Cold adapted KDO(2)-lipid (A); Oxalate; CMP; CO2; Core oligosaccharide lipid A; Coprogen; Coprogen unloaded (no Fe(III)); Cu2+; Hydrogen cyanide; Cyanate; O2; L-Glutamate; Cytidine; Deoxyadenosine; Deoxyinosine; DAMP; Decanoate (n-C10:0); DCMP; Deoxycytidine; Dodecanoate (n-C12:0); 2-Dehydro-3-deoxy-D-gluconate; DGMP; Deoxyguanosine; Dihydroxyacetone; 2-3-dihydroxybenzoylserine trimer-Fe-III; DIMP; Dimethyl sulfide; Dimethyl sulfoxide; Dopamine; Deoxyribose; D-Serine; DTMP; DUMP; Deoxyuridine; 1-deoxy-D-xylulose; D-Galacturonate; Hexadecanoate (n-C16:0); Hexadecenoate (n-C16:1); Octadecanoate (n-C18:0); Octadecenoate (n-C18:1); Tetradecanoate (n-C14:0); Ethanolamine; Ethanol; H2; Formaldehyde; Fe2+; Enterochelin; Formamide; D-Fructose; Fumarate; D-Glucose 1-phosphate; Sn-Glycero-3-phosphocholine; Sn-Glycero-3-phosphoethanolamine; Glycerophosphoglycerol; Sn-Glycero-3-phospho-1-inositol; Glycerophosphoserine; Alpha-D-Galactose 1-phosphate; D-Galactose; Beta D-Galactose; D-Galactonate; Reduced glutathione; D-Gluconate; D-Glucuronate 1-phosphate; D-Glucuronate; Glycerol 3-phosphate; Glycine betaine; Glycerol 2-phosphate; Glycolate; Glycogen (n=1500 repeat units) (glc alpha 1,4/6 glc).

Boundary reactions, extracellular space, both ways: Glycerol; GMP; Guanosine; Oxidized glutathione; Hydrogen peroxide; Guanine; Hydrogen sulfide; L-Histidine; L-Homoserine; 4-Hydroxyphenylacetate; Hypoxanthine; Hexanoate (n-C6:0); Taurine; Isobutyrate; Isocitrate; L-Isoleucine; IMP; Indole; Myo-Inositol; KDO(2)-lipid IV(A); Lactose; L-alanine-D-glutamate; L-alanine-L-glutamate; KDO(2)-lipid (A); L-Lactate; Laminaribiose; Laminarin (n=30 repeat units, beta -1,3 glc); Melibiose; Molybdate; Undecaprenyl diphosphate; Nitrous oxide; Nitrogen; Nicotinate; NMN; Nitrite; UMP; N Ribosylnicotinamide C11H15N2O5; Nitrate; Nitric oxide; Uridine; Oxaloacetate; Octanoate (n-C8:0); Orotate; Phenylacetaldehyde; Phenylacetic acid; Propanal; Propionate (n-C3:0); Phenylpropanoate; L-Prolinylglycine; Putrescine; Pyruvate; Quinate; UDPglucose; Sulfate; L-Tryptophan; L-Tyrosine; L-Valine; Raffinose; Spermidine; Thiocyanate; UDPgalactose; Urea; D-Sorbitol; Sulfite; Sulfur; Sucrose; D-tartrate; Tetrathionate; Thymidine; Trimethylamine; Trimethylamine N-oxide; Toluene; Trehalose; Thiosulfate; Tetradecenoate (n-C14:1); UDP-N-acetyl-D-glucosamine; Undecaprenyl phosphate; UDP-N-acetyl-D-galactosamine; UDP-D-glucuronate; Uracil; Xanthine; Xanthosine 5'-phosphate; Xanthosine; Xylan (12 backbone units, 3 glcur side chain); Xylan (4 backbone units, 1 glcur side chain); Xylan (8 backbone units, 2 glcur side chain); D-Xylose.

Boundary reactions, cytosol, leaves the system: 2-Octaprenyl-6-hydroxyphenol; P-Cresol; 4-Hydroxy-benzyl alcohol; 5'-deoxyribose; Bis-molybdopterin guanine dinucleotide; Heme O; 4-hydroxy-5-methyl-3(2H)-furanone; Lipoate (protein bound); Siroheme.